Organism: Solanum tuberosum
Source: MapMan bin assignment (PLAZA 5.0)

Genes assigned to this bin (3):
- LOC102594242 (inositol monophosphatase 3)
- LOC102601018 (inositol monophosphatase 2)
- LOC102601710 (inositol monophosphatase 1)

MapMan bin: Multi-process regulation > phosphatidylinositol and inositol phosphate system > degradation > myo-inositol-1-phosphate phosphatase
Identifier: 27.5.2.1
Parent bin: Multi-process regulation > phosphatidylinositol and inositol phosphate system > degradation
